LPS core biosynthesis in Rickettsia philipii str. 364D

Class: Bacterial outer membrane biogenesis. Proteins placed by automatic annotation (unreviewed entries).

Member: lipid IVA 3-deoxy-D-manno-octulosonic acid transferase (EC 2.4.99.12). Genes: RSA_00645 (H6PVZ8)
  lipid IVA (E. coli) + CMP-3-deoxy-beta-D-manno-octulosonate = alpha-Kdo-(2->6)-lipid IVA (E. coli) + CMP + H(+) [RHEA:28066]
